A KEGG organism pathway
Organism: Domibacillus sp. DTU_2020_1001157_1_SI_ALB_TIR_016 (Prokaryotes > Bacteria > Bacilli > Domibacillus)
Genes are placed on KEGG's reference pathway by orthology. The organism may not use every step.

Reaction sequence 1:
1. L-Valine <=> 3-Methyl-2-oxobutanoic acid. L-Valine + 2-Oxoglutarate <=> 3-Methyl-2-oxobutanoic acid + L-Glutamate (R01214, EC 2.6.1.42). Catalysed by branched-chain amino acid aminotransferase: RRU94_17345.
2. 3-Methyl-2-oxobutanoic acid => 2-Dehydropantoate. 5,10-Methylenetetrahydrofolate + 3-Methyl-2-oxobutanoic acid + H2O <=> Tetrahydrofolate + 2-Dehydropantoate (R01226, EC 2.1.2.11). Catalysed by 3-methyl-2-oxobutanoate hydroxymethyltransferase: panB (RRU94_15240).
3. 2-Dehydropantoate <=> (R)-Pantoate. (R)-Pantoate + NADP+ <=> 2-Dehydropantoate + NADPH + H+ (R02472, EC 1.1.1.169). Catalysed by 2-dehydropantoate 2-reductase: RRU94_20085.
4. New starting compound: L-Aspartate => beta-Alanine. L-Aspartate <=> beta-Alanine + CO2 (R00489, EC 4.1.1.11). Catalysed by aspartate 1-decarboxylase: panD (RRU94_15250).
5. (R)-Pantoate + beta-Alanine => Pantothenate. ATP + (R)-Pantoate + beta-Alanine <=> AMP + Diphosphate + Pantothenate (R02473, EC 6.3.2.1). Catalysed by pantoate--beta-alanine ligase: panC (RRU94_15245).

Reaction sequence 2:
1. Pantothenate => D-4'-Phosphopantothenate. ATP + Pantothenate <=> ADP + D-4'-Phosphopantothenate (R03018, EC 2.7.1.33). Catalysed by type III pantothenate kinase: RRU94_08100.
2. D-4'-Phosphopantothenate => (R)-4'-Phosphopantothenoyl-L-cysteine. CTP + D-4'-Phosphopantothenate + L-Cysteine <=> CMP + Diphosphate + (R)-4'-Phosphopantothenoyl-L-cysteine (R04231, EC 6.3.2.5). Catalysed by phosphopantothenoylcysteine decarboxylase / phosphopantothenate---cysteine ligase: coaBC (RRU94_19870).
3. (R)-4'-Phosphopantothenoyl-L-cysteine => Pantetheine 4'-phosphate. (R)-4'-Phosphopantothenoyl-L-cysteine <=> Pantetheine 4'-phosphate + CO2 (R03269, EC 4.1.1.36). Catalysed by phosphopantothenoylcysteine decarboxylase / phosphopantothenate---cysteine ligase: coaBC.
4. Pantetheine 4'-phosphate <=> Dephospho-CoA. ATP + Pantetheine 4'-phosphate <=> Diphosphate + Dephospho-CoA (R03035, EC 2.7.7.3). Catalysed by pantetheine-phosphate adenylyltransferase: coaD (RRU94_20120).
5. Dephospho-CoA => CoA. ATP + Dephospho-CoA <=> ADP + CoA (R00130, EC 2.7.1.24). Catalysed by dephospho-CoA kinase: coaE (RRU94_13380).

Reaction sequence 3:
1. Uracil <=> 5,6-Dihydrouracil. 5,6-Dihydrouracil + NAD+ <=> Uracil + NADH + H+ (R00977, EC 1.3.1.1). Catalysed by dihydropyrimidine dehydrogenase (NAD+) subunit PreA: preA (RRU94_09525).
2. 5,6-Dihydrouracil => 3-Ureidopropionate. 5,6-Dihydrouracil + H2O <=> 3-Ureidopropionate (R02269, EC 3.5.2.2). Catalysed by dihydropyrimidinase: hydA (RRU94_09530).
3. 3-Ureidopropionate => beta-Alanine. 3-Ureidopropionate + H2O <=> beta-Alanine + CO2 + Ammonia (R00905, EC 3.5.1.6). Catalysed by beta-ureidopropionase / N-carbamoyl-L-amino-acid hydrolase: RRU94_09505.
4. New starting compound: Thymine => (R)-5,6-Dihydrothymine. (R)-5,6-Dihydrothymine + NAD+ <=> Thymine + NADH + H+ (R11026, EC 1.3.1.1). Catalysed by dihydropyrimidine dehydrogenase (NAD+) subunit PreA: preA.
5. (R)-5,6-Dihydrothymine => (R)-3-Ureidoisobutyrate. (R)-5,6-Dihydrothymine + H2O <=> (R)-3-Ureidoisobutyrate (R03055, EC 3.5.2.2). Catalysed by dihydropyrimidinase: hydA.
6. (R)-3-Ureidoisobutyrate => (R)-3-Amino-2-methylpropanoate. (R)-3-Ureidoisobutyrate + H2O <=> (R)-3-Amino-2-methylpropanoate + CO2 + Ammonia (R04666, EC 3.5.1.6). Catalysed by beta-ureidopropionase / N-carbamoyl-L-amino-acid hydrolase: RRU94_09505.

Further reactions:
  CoA + Apo-[acyl-carrier protein] => Acyl-carrier protein + Adenosine 3',5'-bisphosphate. CoA + Apo-[acyl-carrier protein] <=> Adenosine 3',5'-bisphosphate + Acyl-carrier protein (R01625, EC 2.7.8.7). Catalysed by holo-[acyl-carrier protein] synthase: acpS (RRU94_23380).
  Pyruvate => (S)-2-Acetolactate. (S)-2-Acetolactate + CO2 <=> 2 Pyruvate (R00226, EC 2.2.1.6). Catalysed by acetolactate synthase I/II/III large subunit: RRU94_05550, ilvB (RRU94_21645); acetolactate synthase I/III small subunit: ilvN (RRU94_21640).
  (S)-2-Acetolactate => (R)-2,3-Dihydroxy-3-methylbutanoate. (R)-2,3-Dihydroxy-3-methylbutanoate + NADP+ <=> (S)-2-Acetolactate + NADPH + H+ (R04439, EC 1.1.1.86). Catalysed by ketol-acid reductoisomerase: ilvC (RRU94_21635).
  (R)-2,3-Dihydroxy-3-methylbutanoate => 3-Methyl-2-oxobutanoic acid. (R)-2,3-Dihydroxy-3-methylbutanoate <=> 3-Methyl-2-oxobutanoic acid + H2O (R04441, EC 4.2.1.9). Catalysed by dihydroxy-acid dehydratase: RRU94_04295, ilvD (RRU94_21650).
  Pantetheine => Pantetheine 4'-phosphate. ATP + Pantetheine <=> ADP + Pantetheine 4'-phosphate (R02971, EC 2.7.1.33). Catalysed by type III pantothenate kinase: RRU94_08100.
  N-((R)-Pantothenoyl)-L-cysteine => (R)-4'-Phosphopantothenoyl-L-cysteine. ATP + N-((R)-Pantothenoyl)-L-cysteine <=> ADP + (R)-4'-Phosphopantothenoyl-L-cysteine (R04391, EC 2.7.1.33). Catalysed by type III pantothenate kinase: RRU94_08100.

The pathway described above: Pantothenate and CoA biosynthesis - Domibacillus sp. DTU_2020_1001157_1_SI_ALB_TIR_016
KEGG pathway dom00770
Class: Metabolism > Metabolism of cofactors and vitamins

Modules complete in this genome:
  Valine/isoleucine biosynthesis, pyruvate => valine / 2-oxobutanoate => isoleucine (M00019)
  Pantothenate biosynthesis, valine/L-aspartate => pantothenate (M00119)
  Coenzyme A biosynthesis, pantothenate => CoA (M00120)
